Protein modification > targeting peptide maturation > mitochondrion > targeting peptid degrading peptidase (PreP)
Oryza sativa ssp. indica, MapMan bin assignment (PLAZA 5.0)

Identifier: 18.11.2.6
Parent bin: Protein modification > targeting peptide maturation > mitochondrion

Genes assigned to this bin (1):
- OsR498G0204818700.01
